Nitrogen metabolism in Cucumis sativus

Class: Energy metabolism. Proteins placed by automatic annotation (unreviewed entries).

Member: glutamate synthase (NADH) (EC 1.4.1.14). Genes: Csa_3G603580 (A0A0A0LDU9)
  2 L-glutamate + NAD(+) = L-glutamine + 2-oxoglutarate + NADH + H(+) [RHEA:13753]
Other members. Genes: Csa_3G821030 (A0A0A0LCE0)
